A KEGG organism pathway
Organism: Orcinus orca (killer whale) (Eukaryotes > Animals > Mammals > Artiodactyla)
Genes are placed on KEGG's reference pathway by orthology. The organism may not use every step.

[Interactions and regulation (reference wiring, genes placed by orthology)]
- Estradiol-17beta binds ESR1/ESR2.
- Estradiol-17beta activates GPER1.
- GPER1 activates 101282939 [GNAS]/101286834 [GNAS].
- 101282939 [GNAS]/101286834 [GNAS] activates SRC and ADCY1 group (ADCY1, ADCY2, ADCY3, ADCY4, ADCY5, ADCY6, ADCY7, ADCY8, ADCY9).
- SRC activates MMP2/MMP9.
- MMP2/MMP9 activates HBEGF.
- HBEGF activates HBEGF.
- HBEGF activates EGFR.
- EGFR activates SHC1 group (SHC1, SHC2, SHC3, SHC4) and PIK3CA group (PIK3CA, PIK3CD, PIK3CB, PIK3R3, PIK3R2, PIK3R1).
- SHC1 group activates GRB2.
- GRB2 activates SOS2/SOS1/105748221 [SOS].
- SOS2/SOS1/105748221 [SOS] activates HRAS group (HRAS, KRAS, NRAS, 101271947 [HRAS]).
- HRAS group activates RAF1.
- RAF1 activates MAP2K1/MAP2K2.
- MAP2K1/MAP2K2 activates MAPK1/MAPK3.
- MAPK1/MAPK3 activates ESR1/ESR2 and CREB1 group (CREB1, ATF2, ATF4, CREB3, CREB3L2, CREB3L1, CREB3L4, CREB3L3, CREB5, ATF6B) by phosphorylation.
- ESR1/ESR2 binds FOS/JUN/SP1.
- PIK3CA group indirectly activates AKT2/AKT1/AKT3.
- ADCY1 group activates 3',5'-Cyclic AMP.
- 3',5'-Cyclic AMP activates PRKACA/PRKACB.
- PRKACA/PRKACB inhibits RAF1.
- The complex of NCOA1/NCOA2/NCOA3 + ESR1/ESR2 induces expression of BCL2, EBAG9/101284884 [EBAG9], KRT35/KRT15, CTSD, TFF1, PGR and GREB1.
- The complex of NCOA1/NCOA2/NCOA3 + ESR1/ESR2 induces expression of TFF1, PGR, TGFA and RARA.
- POMC activates OPRM1.
- OPRM1 activates GNAI1 group (GNAI1, GNAI2, GNAI3, 101284566 [GNAO]).
- GNAI1 group activates KCNJ3 group (KCNJ3, KCNJ6, KCNJ9, KCNJ5).
- 4-Aminobutanoate activates GABBR1/GABBR2.
- GABBR1/GABBR2 activates GNAI1 group.
- GRM1 activates 101279781 [GNAQ].
- 101279781 [GNAQ] activates PLCB1 group (PLCB1, PLCB4, PLCB3, PLCB2).
- PLCB1 group activates Diacylglycerol and D-myo-Inositol 1,4,5-trisphosphate.
- D-myo-Inositol 1,4,5-trisphosphate activates ITPR1/ITPR2/ITPR3.
- Diacylglycerol activates PRKCD.
- PRKCD activates ADCY1 group.
- PRKACA/PRKACB inhibits KCNJ3 group.
- PRKACA/PRKACB activates CREB1 group by phosphorylation.
- Calcium cation activates CALM2 group (CALM2, CALML6, CALM3, CALM1, 101282017 [CALM], 101284096 [CALM], 105748632 [CALM], 125961823 [CALM], 125961824 [CALM], 125961825 [CALM], 125961826 [CALM], 125961827 [CALM], 125961828 [CALM]).
- CALM2 group activates NOS3.
- NOS3 activates Nitric oxide.
- Nitric oxide activates CREB1 group.
- Estradiol-17beta activates ESR1/ESR2.
- ESR1/ESR2 activates SRC.
- SRC activates PIK3CA group and HRAS group.
- AKT2/AKT1/AKT3 activates NOS3.

[Genes]
- PIK3CA (101278075): phosphatidylinositol 4,5-bisphosphate 3-kinase catalytic subunit alpha isoform [K00922; EC 2.7.1.153]
- PIK3CD (101278974): phosphatidylinositol 4,5-bisphosphate 3-kinase catalytic subunit delta isoform isoform X2 [K00922; EC 2.7.1.153]
- PIK3CB (101283011): phosphatidylinositol 4,5-bisphosphate 3-kinase catalytic subunit beta isoform isoform X1 [K00922; EC 2.7.1.153]
- CTSD (101280086): cathepsin D [K01379; EC 3.4.23.5]
- MMP2 (101275485): 72 kDa type IV collagenase [K01398; EC 3.4.24.24]
- MMP9 (101277919): matrix metalloproteinase-9 [K01403; EC 3.4.24.35]
- BCL2 (101276750): apoptosis regulator Bcl-2 [K02161]
- CALM2 (101273078): calmodulin-2 [K02183]
- CALML6 (101278649): calmodulin-like protein 6 [K02183]
- CALM3 (101279979): calmodulin-3 [K02183]
- 101282017: calmodulin-alpha-like isoform X1 [K02183]
- 101284096: calmodulin-1-like [K02183]
- CALM1 (101285814): calmodulin-1 [K02183]
- 105748632: LOW QUALITY PROTEIN: myosin light chain 1, skeletal muscle isoform-like [K02183]
- 125961823: calmodulin-1-like [K02183]
- 125961824: calmodulin-1-like [K02183]
- 125961825: calmodulin-1-like [K02183]
- 125961826: calmodulin-1-like [K02183]
- 125961827: calmodulin-1-like [K02183]
- 125961828: calmodulin-1-like [K02183]
- PIK3R3 (101277568): phosphatidylinositol 3-kinase regulatory subunit gamma isoform X1 [K02649]
- PIK3R2 (101281352): phosphatidylinositol 3-kinase regulatory subunit beta isoform X2 [K02649]
- PIK3R1 (101285437): phosphatidylinositol 3-kinase regulatory subunit alpha isoform X1 [K02649]
- 101271947: GTPase HRas-like isoform X4 [K02833]
- HRAS (101286301): GTPase HRas isoform X2 [K02833]
- SOS2 (101284580): son of sevenless homolog 2 isoform X2 [K03099]
- SOS1 (101286587): son of sevenless homolog 1 isoform X1 [K03099]
- 105748221: son of sevenless [K03099]
- 101278046: heat shock cognate 71 kDa protein [K03283]
- 101282770: LOW QUALITY PROTEIN: heat shock 70 kDa protein 6 [K03283]
- HSPA1B (101283817): heat shock 70 kDa protein 1B [K03283]
- 101284066: heat shock 70 kDa protein 1B [K03283]
- HSPA1L (101284311): heat shock 70 kDa protein 1-like [K03283]
- 101284349: heat shock cognate 71 kDa protein-like [K03283]
- 125963979: LOW QUALITY PROTEIN: heat shock 70 kDa protein 6-like [K03283]
- HSPA8 (125965152): heat shock cognate 71 kDa protein [K03283]
- 101271249: LOW QUALITY PROTEIN: heat shock protein HSP 90-beta-like [K04079]
- HSP90AB1 (101278395): heat shock protein HSP 90-beta [K04079]
- HSP90AA1 (101285036): heat shock protein HSP 90-alpha [K04079]
- OPRM1 (101277062): mu-type opioid receptor isoform X2 [K04215]
- GPER1 (101285933): G-protein coupled estrogen receptor 1 [K04246]
- PRKACA (101272376): cAMP-dependent protein kinase catalytic subunit alpha [K04345; EC 2.7.11.11]
- PRKACB (101273911): cAMP-dependent protein kinase catalytic subunit beta isoform X1 [K04345; EC 2.7.11.11]
- EGFR (101275398): epidermal growth factor receptor isoform X2 [K04361; EC 2.7.10.1]
- GRB2 (101271441): growth factor receptor-bound protein 2 [K04364]
- RAF1 (101272984): RAF proto-oncogene serine/threonine-protein kinase isoform X1 [K04366; EC 2.7.11.1]
- MAP2K1 (101286388): dual specificity mitogen-activated protein kinase kinase 1 [K04368; EC 2.7.12.2]
- MAP2K2 (101287162): dual specificity mitogen-activated protein kinase kinase 2 isoform X1 [K04369; EC 2.7.12.2]
- MAPK1 (101273287): mitogen-activated protein kinase 1 isoform X1 [K04371; EC 2.7.11.24]
- MAPK3 (101289394): mitogen-activated protein kinase 3 [K04371; EC 2.7.11.24]
- ATF4 (101283438): cyclic AMP-dependent transcription factor ATF-4 [K04374]
- FOS (101286650): protein c-Fos [K04379]
- JUN (101288913): transcription factor Jun [K04448]
- ATF2 (101276923): cyclic AMP-dependent transcription factor ATF-2 isoform X2 [K04450]
- AKT2 (101272095): RAC-beta serine/threonine-protein kinase isoform X1 [K04456; EC 2.7.11.1]
- AKT1 (101273316): RAC-alpha serine/threonine-protein kinase isoform X2 [K04456; EC 2.7.11.1]
- AKT3 (101288103): RAC-gamma serine/threonine-protein kinase isoform X2 [K04456; EC 2.7.11.1]
- 101284566: guanine nucleotide-binding protein G(o) subunit alpha [K04534]
- GRM1 (101286756): metabotropic glutamate receptor 1 isoform X1 [K04603]
- GABBR1 (101278543): gamma-aminobutyric acid type B receptor subunit 1 isoform X1 [K04615]
- GABBR2 (101287054): gamma-aminobutyric acid type B receptor subunit 2 isoform X2 [K04615]
- GNAI1 (101271719): guanine nucleotide-binding protein G(i) subunit alpha-1 [K04630]
- GNAI2 (101276500): guanine nucleotide-binding protein G(i) subunit alpha-2 [K04630]
- GNAI3 (101277471): guanine nucleotide-binding protein G(i) subunit alpha-3 [K04630]
- 101282939: guanine nucleotide-binding protein G(s) subunit alpha [K04632]
- 101286834: guanine nucleotide-binding protein G(s) subunit alpha [K04632]
- 101279781: guanine nucleotide-binding protein G(q) subunit alpha [K04634]
- SP1 (101284508): transcription factor Sp1 isoform X1 [K04684]
- ITPR1 (101282737): inositol 1,4,5-trisphosphate receptor type 1 isoform X2 [K04958]
- ITPR2 (101281155): inositol 1,4,5-trisphosphate receptor type 2 isoform X1 [K04959]
- ITPR3 (101280894): inositol 1,4,5-trisphosphate receptor type 3 isoform X1 [K04960]
- KCNJ3 (101288928): G protein-activated inward rectifier potassium channel 1 isoform X1 [K04997]
- KCNJ5 (101287172): G protein-activated inward rectifier potassium channel 4 [K04999]
- KCNJ6 (101271724): G protein-activated inward rectifier potassium channel 2 [K05000]
- KCNJ9 (101289618): G protein-activated inward rectifier potassium channel 3 isoform X1 [K05002]
- POMC (101284816): pro-opiomelanocortin [K05228]
- SRC (101275089): proto-oncogene tyrosine-protein kinase Src isoform X3 [K05704; EC 2.7.10.2]
- PLCB1 (101270548): 1-phosphatidylinositol 4,5-bisphosphate phosphodiesterase beta-1 isoform X1 [K05858; EC 3.1.4.11]
- PLCB4 (101270961): 1-phosphatidylinositol 4,5-bisphosphate phosphodiesterase beta-4 isoform X1 [K05858; EC 3.1.4.11]
- PLCB3 (101274558): 1-phosphatidylinositol 4,5-bisphosphate phosphodiesterase beta-3 isoform X1 [K05858; EC 3.1.4.11]
- PLCB2 (101281417): 1-phosphatidylinositol 4,5-bisphosphate phosphodiesterase beta-2 isoform X9 [K05858; EC 3.1.4.11]
- CREB1 (101287685): cyclic AMP-responsive element-binding protein 1 isoform X2 [K05870]
- PRKCD (101275504): protein kinase C delta type isoform X1 [K06068; EC 2.7.11.13]
- SHC1 (101276908): SHC-transforming protein 1 isoform X2 [K06279]
- KRT35 (101272976): LOW QUALITY PROTEIN: keratin, type I cuticular Ha5 [K07604]
- KRT15 (101273493): keratin, type I cytoskeletal 15 [K07604]
- KRAS (101281897): GTPase KRas isoform X2 [K07827]
- NRAS (101276138): GTPase NRas [K07828]
- ADCY1 (101278368): adenylate cyclase type 1 isoform X1 [K08041; EC 4.6.1.1]
- ADCY2 (101286207): adenylate cyclase type 2 [K08042; EC 4.6.1.1]
- ADCY3 (101283651): adenylate cyclase type 3 isoform X1 [K08043; EC 4.6.1.1]
- ADCY4 (101289858): adenylate cyclase type 4 isoform X2 [K08044; EC 4.6.1.1]
- ADCY5 (101283178): adenylate cyclase type 5 isoform X2 [K08045; EC 4.6.1.1]
- ADCY6 (101273023): adenylate cyclase type 6 isoform X1 [K08046; EC 4.6.1.1]
- ADCY7 (101273592): adenylate cyclase type 7 isoform X1 [K08047; EC 4.6.1.1]
- ADCY8 (101273171): adenylate cyclase type 8 isoform X1 [K08048; EC 4.6.1.1]
- ADCY9 (101281654): adenylate cyclase type 9 [K08049; EC 4.6.1.1]
- HBEGF (101272130): proheparin-binding EGF-like growth factor [K08523]
- RARA (101269345): retinoic acid receptor alpha isoform X4 [K08527]
- ESR1 (101279259): estrogen receptor [K08550]
- ESR2 (101274792): estrogen receptor beta isoform X1 [K08551]
- PGR (101273743): progesterone receptor isoform X1 [K08556]
- TGFA (101281424): protransforming growth factor alpha isoform X1 [K08774]
- CREB5 (101289047): cyclic AMP-responsive element-binding protein 5 isoform X4 [K09047]
- CREB3 (101272184): cyclic AMP-responsive element-binding protein 3 isoform X1 [K09048]
- CREB3L2 (101283835): cyclic AMP-responsive element-binding protein 3-like protein 2 [K09048]
- CREB3L1 (101284966): cyclic AMP-responsive element-binding protein 3-like protein 1 [K09048]
- CREB3L4 (101286338): cyclic AMP-responsive element-binding protein 3-like protein 4 isoform X3 [K09048]
- CREB3L3 (101287411): cyclic AMP-responsive element-binding protein 3-like protein 3 isoform X2 [K09048]
- ATF6B (101273605): LOW QUALITY PROTEIN: cyclic AMP-dependent transcription factor ATF-6 beta [K09049]
- NCOA1 (101282808): nuclear receptor coactivator 1 isoform X1 [K09101; EC 2.3.1.48]
- HSP90B1 (101289801): endoplasmin [K09487]
- FKBP4 (101271207): peptidyl-prolyl cis-trans isomerase FKBP4 [K09571; EC 5.2.1.8]
- FKBP5 (101271667): peptidyl-prolyl cis-trans isomerase FKBP5 isoform X1 [K09571; EC 5.2.1.8]
- 101286729: LOW QUALITY PROTEIN: peptidyl-prolyl cis-trans isomerase FKBP4-like [K09571; EC 5.2.1.8]
- NCOA2 (101273803): nuclear receptor coactivator 2 isoform X1 [K11255]
- NCOA3 (101284169): nuclear receptor coactivator 3 isoform X1 [K11256; EC 2.3.1.48]
- NOS3 (101280520): nitric oxide synthase, endothelial [K13242; EC 1.14.13.39]
- SHC2 (101275665): SHC-transforming protein 2 isoform X1 [K17447]
- SHC3 (101280480): SHC-transforming protein 3 isoform X2 [K17448]
- SHC4 (101289594): SHC-transforming protein 4 isoform X4 [K17449]
- EBAG9 (101280793): estrogen receptor-binding fragment-associated gene 9 protein [K22455]
- 101284884: estrogen receptor-binding fragment-associated gene 9 protein [K22455]
- TFF1 (101284217): trefoil factor 1 [K22456]
- GREB1 (101288590): growth regulating estrogen receptor binding 1 [K27477]

Name of this pathway: Estrogen signaling pathway - Orcinus orca (killer whale)
KEGG pathway oor04915
Class: Organismal Systems > Endocrine system
